A KEGG organism pathway
Organism: Odocoileus virginianus (white-tailed deer) (Eukaryotes > Animals > Mammals > Artiodactyla)
Derived from the reference map by orthology, which does not show that the pathway is active here.

[Reaction sequence 1]
(1) Pyruvate + Thiamin diphosphate => 2-(alpha-Hydroxyethyl)thiamine diphosphate. Pyruvate + Thiamin diphosphate <=> 2-(alpha-Hydroxyethyl)thiamine diphosphate + CO2 (R00014, EC 1.2.4.1). Catalysed by pyruvate dehydrogenase E1 component subunit alpha: PDHA2 (110146502), PDHA1 (110151133), 139039116; pyruvate dehydrogenase E1 component subunit beta: PDHB (110133460), 139035890.
(2) 2-(alpha-Hydroxyethyl)thiamine diphosphate + Enzyme N6-(lipoyl)lysine <=> [Dihydrolipoyllysine-residue acetyltransferase] S-acetyldihydrolipoyllysine + Thiamin diphosphate (R03270, EC 1.2.4.1). Catalysed by pyruvate dehydrogenase E1 component subunit alpha: PDHA2, PDHA1, 139039116; pyruvate dehydrogenase E1 component subunit beta: PDHB, 139035890.
(3) [Dihydrolipoyllysine-residue acetyltransferase] S-acetyldihydrolipoyllysine <=> Acetyl-CoA + Enzyme N6-(dihydrolipoyl)lysine. Acetyl-CoA + Enzyme N6-(dihydrolipoyl)lysine <=> CoA + [Dihydrolipoyllysine-residue acetyltransferase] S-acetyldihydrolipoyllysine (R02569, EC 2.3.1.12). Catalysed by pyruvate dehydrogenase E2 component (dihydrolipoyllysine-residue acetyltransferase): DLAT (110130334).
Alternative to steps 1-3: Pyruvate => Acetyl-CoA. Pyruvate + CoA + NAD+ <=> Acetyl-CoA + CO2 + NADH + H+ (R00209, EC 1.2.1.104). Catalysed by pyruvate dehydrogenase E1 component subunit alpha: PDHA2, PDHA1, 139039116; pyruvate dehydrogenase E1 component subunit beta: PDHB, 139035890; dihydrolipoyl dehydrogenase: DLD (110130606); pyruvate dehydrogenase E2 component (dihydrolipoyllysine-residue acetyltransferase): DLAT.
(4) Enzyme N6-(dihydrolipoyl)lysine <=> Enzyme N6-(lipoyl)lysine. Enzyme N6-(dihydrolipoyl)lysine + NAD+ <=> Enzyme N6-(lipoyl)lysine + NADH + H+ (R07618, EC 1.8.1.4). Catalysed by dihydrolipoyl dehydrogenase: DLD.

[Further reactions]
(S)-Malate <=> Pyruvate + CO2. (S)-Malate + NADP+ <=> Pyruvate + CO2 + NADPH + H+ (R00216, EC 1.1.1.40). Catalysed by malate dehydrogenase (oxaloacetate-decarboxylating)(NADP+): ME1 (110128215), ME3 (110129739).
Oxaloacetate <=> (S)-Malate. (S)-Malate + NAD+ <=> Oxaloacetate + NADH + H+ (R00342, EC 1.1.1.37). Catalysed by malate dehydrogenase: MDH1 (110124462); malate dehydrogenase: MDH2 (110121783).
Phosphoenolpyruvate => Pyruvate. ATP + Pyruvate <=> ADP + Phosphoenolpyruvate (R00200, EC 2.7.1.40). Catalysed by pyruvate kinase isozymes R/L: PKLR (110149782).
Acetyl phosphate => Acetate. Acetyl phosphate + H2O <=> Acetate + Orthophosphate (R00317, EC 3.6.1.7). Catalysed by acylphosphatase: ACYP2 (110126765), 110134963, ACYP1 (110146204).
Acetyl-CoA => Acetate. Acetyl-CoA + H2O <=> CoA + Acetate (R00227, EC 3.1.2.1). Catalysed by acetyl-CoA hydrolase: ACOT12 (110133843).
Acetate <=> Acetyl adenylate. ATP + Acetate <=> Diphosphate + Acetyl adenylate (R00316, EC 6.2.1.1). Catalysed by acetyl-CoA synthetase: ACSS1 (110127722), ACSS2 (110137566).
Acetyl adenylate <=> Acetyl-CoA. Acetyl adenylate + CoA <=> AMP + Acetyl-CoA (R00236, EC 6.2.1.1). Catalysed by acetyl-CoA synthetase: ACSS1, ACSS2.
Acetyl-CoA => Acetoacetyl-CoA. 2 Acetyl-CoA <=> CoA + Acetoacetyl-CoA (R00238, EC 2.3.1.9). Catalysed by acetyl-CoA C-acetyltransferase: ACAT2 (110126659), ACAT1 (110135966), 139032743.
(S)-Malate <=> Pyruvate. (S)-Malate + NAD+ <=> Pyruvate + CO2 + NADH + H+ (R00214, EC 1.1.1.38). Catalysed by malate dehydrogenase (oxaloacetate-decarboxylating): ME2 (110121945).
Pyruvate => Oxaloacetate. ATP + Pyruvate + HCO3- <=> ADP + Orthophosphate + Oxaloacetate (R00344, EC 6.4.1.1). Catalysed by pyruvate carboxylase: PC (110145991).
Acetyl-CoA => Malonyl-CoA. ATP + Acetyl-CoA + HCO3- <=> ADP + Orthophosphate + Malonyl-CoA (R00742, EC 6.4.1.2). Catalysed by acetyl-CoA carboxylase / biotin carboxylase 2: ACACB (110146411); acetyl-CoA carboxylase / biotin carboxylase 1: ACACA (110132057).
(R)-Lactate => Pyruvate. (R)-Lactate + 2 Ferricytochrome c <=> Pyruvate + 2 Ferrocytochrome c + 2 H+ (R00197, EC 1.1.2.4). Catalysed by D-lactate dehydrogenase (cytochrome): LDHD (139029967), 139029968.
Phosphoenolpyruvate => Pyruvate. Nucleoside triphosphate + Pyruvate <=> NDP + Phosphoenolpyruvate (R02320, EC 2.7.1.40). Catalysed by pyruvate kinase isozymes R/L: PKLR.
Oxaloacetate <=> Phosphoenolpyruvate. GTP + Oxaloacetate <=> GDP + Phosphoenolpyruvate + CO2 (R00431, EC 4.1.1.32). Catalysed by phosphoenolpyruvate carboxykinase (GTP): PCK2 (110129548), 110145048.
Oxaloacetate <=> Phosphoenolpyruvate. ITP + Oxaloacetate <=> IDP + Phosphoenolpyruvate + CO2 (R00726, EC 4.1.1.32). Catalysed by phosphoenolpyruvate carboxykinase (GTP): PCK2, 110145048.
(S)-Malate <=> Fumarate. (S)-Malate <=> Fumarate + H2O (R01082, EC 4.2.1.2). Catalysed by fumarate hydratase, class II: FH (110138167).
(S)-Lactate <=> Pyruvate. (S)-Lactate + NAD+ <=> Pyruvate + NADH + H+ (R00703, EC 1.1.1.27). Catalysed by L-lactate dehydrogenase: 110122429, LDHAL6B (110149869).
Ethanol <=> Acetaldehyde. Ethanol + NADP+ <=> Acetaldehyde + NADPH + H+ (R00746, EC 1.1.1.2). Catalysed by alcohol dehydrogenase (NADP+): AKR1A1 (110139502).
Acetaldehyde <=> Acetate. Acetaldehyde + NAD+ + H2O <=> Acetate + NADH + H+ (R00710, EC 1.2.1.3). Catalysed by aldehyde dehydrogenase (NAD+): ALDH3A2 (110138526), ALDH2 (110144292), ALDH1B1 (110148574); aldehyde dehydrogenase family 9 member A1: ALDH9A1 (110144632); aldehyde dehydrogenase family 7 member A1: ALDH7A1 (110128577).
Ethanol <=> Acetaldehyde. Ethanol + NAD+ <=> Acetaldehyde + NADH + H+ (R00754, EC 1.1.1.1). Catalysed by S-(hydroxymethyl)glutathione dehydrogenase / alcohol dehydrogenase: ADH5 (110142460); alcohol dehydrogenase 1/7: 110144519; alcohol dehydrogenase 6: 110142457; alcohol dehydrogenase 4: ADH4 (110142458).
(R)-S-Lactoylglutathione => (R)-Lactate. (R)-S-Lactoylglutathione + H2O <=> Glutathione + (R)-Lactate (R01736, EC 3.1.2.6). Catalysed by hydroxyacylglutathione hydrolase: HAGH (110132841).
(R)-Lactaldehyde <=> Methylglyoxal. (R)-Lactaldehyde + NAD+ <=> Methylglyoxal + NADH + H+ (R02527, EC 1.1.1.79). Catalysed by glyoxylate/hydroxypyruvate reductase: GRHPR (110131848).
(R)-S-Lactoylglutathione <=> Methylglyoxal. (R)-S-Lactoylglutathione <=> Glutathione + Methylglyoxal (R02530, EC 4.4.1.5). Catalysed by lactoylglutathione lyase: GLO1 (110124738).

The pathway described above: Pyruvate metabolism - Odocoileus virginianus (white-tailed deer)
KEGG pathway ovr00620
Class: Metabolism > Carbohydrate metabolism

[Modules complete in this genome]
Pyruvate oxidation, pyruvate => acetyl-CoA (M00307)
